Pathway: Protein export - Ceratosolen solmsi marchali (fig wasp)
KEGG pathway csol03060
Organism: Ceratosolen solmsi marchali (fig wasp) (Eukaryotes > Animals > Insects > Hymenoptera)
Genes are placed on KEGG's reference pathway by orthology. The organism may not use every step.
Class: Genetic Information Processing > Folding, sorting and degradation

Genes
- OXA1L (105367957): mitochondrial inner membrane protein OXA1L [K03217]
- Srp54k (105361846): signal recognition particle 54 kDa protein [K03106; EC 3.6.5.4]
- 105367134: protein transport protein Sec61 subunit alpha isoform 2-like [K10956]
- Sec61alpha (105359778): protein transport protein Sec61 subunit alpha isoform 2 [K10956]
- 105359786: protein transport protein Sec61 subunit alpha isoform 2-like [K10956]
- Sec61beta (105361183): protein transport protein Sec61 subunit beta [K09481]
- 105363277: protein transport protein Sec61 subunit gamma [K07342]
- Trp1 (105366515): translocation protein SEC62 [K12275]
- Sec63 (105368904): translocation protein SEC63 homolog [K09540]
- 105368890: heat shock 70 kDa protein cognate 3 isoform X1 [K09490; EC 5.6.1.10]
- Srp9 (105364320): signal recognition particle 9 kDa protein [K03109]
- Srp14 (105366057): signal recognition particle 14 kDa protein [K03104]
- Srp72 (105368303): signal recognition particle subunit SRP72 [K03108]
- Srp68 (105362156): signal recognition particle subunit SRP68 [K03107]
- Srp19 (105362943): signal recognition particle 19 kDa protein [K03105]
- SrpRalpha (105361017): signal recognition particle receptor subunit alpha homolog [K13431]
- SrpRbeta (105361397): signal recognition particle receptor subunit beta [K12272]
- 105363154: ATPase ASNA1 homolog [K01551; EC 7.3.2.7, 7.3.-.-]
- 105360725: Golgi to ER traffic protein 4 homolog isoform X1 [K23387]
- 105360291: ubiquitin-like protein 4A [K23388]
- 105367721: large proline-rich protein bag6 [K23390]
- 105366888: small glutamine-rich tetratricopeptide repeat-containing protein alpha [K16365]
- 105367535: tail-anchored protein insertion receptor WRB-like [K22384]
- 105360207: transmembrane protein 208 [K27164]
- Spase12 (105365918): signal peptidase complex subunit 1 [K12946; EC 3.4.-.-]
- Spase25 (105367254): probable signal peptidase complex subunit 2 [K12947; EC 3.4.-.-]
- Spase22-23 (105366128): signal peptidase complex subunit 3 [K12948; EC 3.4.-.-]
- twr (105366898): signal peptidase complex catalytic subunit SEC11A [K13280; EC 3.4.21.89]
- 105359545: mitochondrial inner membrane protease subunit 2-like [K09648; EC 3.4.21.-]
